PHAs Metabolism in Tumebacillus flagellatus GST4
Subsystem of EMBL GEMs Tumebacillus flagellatus GST4, a genome-scale metabolic model of Tumebacillus flagellatus GST4. It holds 6 reactions and 1 gene.
The model file names no subsystems; reactions are grouped by the subsystem or pathway that their identifiers have in BiGG, VMH, KEGG or MetaCyc, so a group may be only a fragment of its pathway.

- (R)-3-Hydroxydodecanoyl-[acyl-carrier protein] + CoA <=> Acyl carrier protein + (R)-3-Hydroxydodecanoyl-CoA in the cytosol. 3 Hydroxyacyl ACPCoA Transacylase, no gene assigned.
- (R)-3-Hydroxytetradecanoyl-[acyl-carrier protein] + CoA <=> Acyl carrier protein + (R)-3-hydroxytetradecanoyl-coa in the cytosol. 3 Hydroxyacyl ACPCoA Transacylase, no gene assigned.
- (R)-3-Hydroxyhexanoyl-[acyl-carrier protein] + CoA <=> Acyl carrier protein + (R)-Hydroxyhexanoyl-CoA in the cytosol. 3 Hydroxyacyl ACPCoA Transacylase, no gene assigned.
- 3-Oxohexanoyl-CoA + H+ + NADPH <=> NADP+ + (R)-Hydroxyhexanoyl-CoA in the cytosol. 3R  3 Hydroxyacyl CoANADP oxidoreductase (EC 1.1.1.36), encoded by WP_052036235.1.
- 3-Oxotetradecanoyl-CoA + H+ + NADPH <=> NADP+ + (R)-3-hydroxytetradecanoyl-coa in the cytosol. 3R  3 Hydroxyacyl CoANADP oxidoreductase (EC 1.1.1.36), encoded by WP_052036235.1.
- 3-Oxododecanoyl-CoA + H+ + NADPH <=> NADP+ + (R)-3-Hydroxydodecanoyl-CoA in the cytosol. R  Hydroxyacyl CoANADP oxidoreductase, encoded by WP_052036235.1.